Fatty acid beta-oxidation in Brevibacillus parabrevis

Class: Lipid metabolism. Proteins placed by automatic annotation (unreviewed entries).

Member: 3-hydroxyacyl-CoA dehydrogenase (EC 1.1.1.35). Genes: BPA01_21440 (A0A4Y3PGH9)
  a (3S)-3-hydroxyacyl-CoA + NAD(+) = a 3-oxoacyl-CoA + NADH + H(+) [RHEA:22432]
